Gut microbiome atlas model msp_0861: Folate biosynthesis
Organism: unclassified Oscillibacter (metagenomic species pangenome msp_0861)
4 reactions.
The model file names no subsystems; reactions are grouped by the subsystem or pathway that their identifiers have in BiGG, VMH, KEGG or MetaCyc, so a group may be only a fragment of its pathway.

- L-Glutamine + Chorismate → L-Glutamate + ADC in the cytosol. chorismate:L-glutamine aminotransferase (EC 2.6.1.85), no gene assigned.
- ATP + L-Glutamate + Tetrahydrofolate → ADP + Phosphate + H+ + THF-L-glutamate in the cytosol. Tetrahydrofolate:L-glutamate gamma-ligase (ADP-forming) (EC 6.3.2.17), no gene assigned.
- ATP + L-Glutamate + Dihydropteroate → ADP + Phosphate + H+ + Dihydrofolate in the cytosol. 7,8-dihydropteroate:L-glutamate ligase (ADP-forming) (EC 6.3.2.12, 6.3.2.17), no gene assigned.
- 3 H2O + 7,8-Dihydroneopterin 3'-triphosphate → 3 Phosphate + 3 H+ + Dihydroneopterin in the cytosol. 2-Amino-4-hydroxy-6-(erythro-1,2,3-trihydroxypropyl) (EC 3.1.3.1), no gene assigned.